Vesicle trafficking > exocytic trafficking > exocytosis regulation > regulatory protein (NERD1)
Oryza sativa ssp. indica, MapMan bin assignment (PLAZA 5.0)

Identifier: 22.5.2.3
Parent bin: Vesicle trafficking > exocytic trafficking > exocytosis regulation

Genes assigned to this bin (1):
- OsR498G0202798900.01
